Organism: Eudyptes filholi. Proteins placed by automatic annotation (unreviewed entries).

Sub-pathway: glutathione from L-cysteine and L-glutamate
Step 1 of 2: glutamate--cysteine ligase (EC 6.3.2.2). Genes: GCLC (FQV13_0000993, A0A8K0BAZ4)
  L-cysteine + L-glutamate + ATP = gamma-L-glutamyl-L-cysteine + ADP + phosphate + H(+) [RHEA:13285]
Step 2 of 2: glutathione synthase (EC 6.3.2.3). Genes: Gss (FQV13_0014952, A0A8K0BHZ2)
  gamma-L-glutamyl-L-cysteine + glycine + ATP = glutathione + ADP + phosphate + H(+) [RHEA:13557]
  gamma-L-glutamyl-(2S)-2-aminobutanoate + glycine + ATP = ophthalmate + ADP + phosphate + H(+) [RHEA:72075]

Not placed at a step:
Other members. Genes: GCLM (FQV13_0008219, A0A8K0BQE2)

Pathway: glutathione biosynthesis (sulfur metabolism) in Eudyptes filholi.
